Selenocompound metabolism - Intestinibaculum porci
KEGG pathway ebm00450
Organism: Intestinibaculum porci (Prokaryotes > Bacteria > other Bacillota > Intestinibaculum)
Projected from a reference pathway through KEGG orthologs, so not all of it need apply to this organism.
Only part of this genome's gene assignments is listed here.
Class: Metabolism > Metabolism of other amino acids

[Reactions]
- L-Selenocysteine => L-Alanine + Hydrogen selenide. L-Selenocysteine + Reduced acceptor <=> Hydrogen selenide + L-Alanine + Acceptor (R03599, EC 4.4.1.16). Catalysed by cysteine desulfurase / selenocysteine lyase: sufS (SG0102_20730).
- Selenate => Adenylyl selenate. ATP + Selenate <=> Diphosphate + Adenylyl selenate (R04929, EC 2.7.7.4). Catalysed by sulfate adenylyltransferase subunit 1: SG0102_26820; sulfate adenylyltransferase subunit 2: cysD (SG0102_26830).
- L-Selenocystathionine => Selenohomocysteine. L-Selenocystathionine + H2O <=> Selenohomocysteine + Ammonia + Pyruvate (R04941, EC 4.4.1.13). Catalysed by cysteine-S-conjugate beta-lyase: SG0102_27710.
- Selenohomocysteine => L-Selenomethionine. Selenohomocysteine + 5-Methyltetrahydropteroyltri-L-glutamate <=> L-Selenomethionine + Tetrahydropteroyltri-L-glutamate (R09365, EC 2.1.1.13). Catalysed by 5-methyltetrahydrofolate--homocysteine methyltransferase: metH (SG0102_03500).
- L-Selenomethionine => Selenomethionyl-tRNA(Met). ATP + L-Selenomethionine + tRNA(Met) <=> AMP + Diphosphate + Selenomethionyl-tRNA(Met) (R04773, EC 6.1.1.10). Catalysed by methionyl-tRNA synthetase: metG (SG0102_29490).
- Selenite => Hydrogen selenide. Hydrogen selenide + 3 NADP+ + 3 H2O <=> Selenite + 3 NADPH + 5 H+ (R03596, EC 1.8.1.9). Catalysed by thioredoxin reductase (NADPH): trxB (SG0102_29170).
- Methylselenic acid => Methaneselenol. 2 NADPH + 2 H+ + Methylselenic acid <=> 2 NADP+ + 2 H2O + Methaneselenol (R09372, EC 1.8.1.9). Catalysed by thioredoxin reductase (NADPH): trxB.
